Organism: Microvirga lupini. Proteins placed by automatic annotation (unreviewed entries).

Member: glutathione gamma-glutamate hydrolase (EC 3.4.19.13); gamma-glutamyltransferase (EC 2.3.2.2). Genes: FHR70_004765 (A0A7W4VQX5)
  glutathione + H2O = L-cysteinylglycine + L-glutamate [RHEA:28807]
  an S-substituted glutathione + H2O = an S-substituted L-cysteinylglycine + L-glutamate [RHEA:59468]
  an N-terminal (5-L-glutamyl)-[peptide] + an alpha-amino acid = 5-L-glutamyl amino acid + an N-terminal L-alpha-aminoacyl-[peptide] [RHEA:23904]

Pathway: glutathione metabolism (sulfur metabolism) in Microvirga lupini.
